Pathway: Biotin metabolism - Lipotes vexillifer (Yangtze River dolphin)
KEGG pathway lve00780
Organism: Lipotes vexillifer (Yangtze River dolphin) (Eukaryotes > Animals > Mammals > Artiodactyla)
The steps and any description are KEGG's general ones. This genome's genes are matched to them by orthology.
Class: Metabolism > Metabolism of cofactors and vitamins

## Reactions
Malonyl-[acp] methyl ester => 3-Ketoglutaryl-[acp] methyl ester. Malonyl-[acp] methyl ester + Malonyl-[acyl-carrier protein] <=> 3-Ketoglutaryl-[acp] methyl ester + CO2 + Acyl-carrier protein (R10115, EC 2.3.1.179). Catalysed by 3-oxoacyl-[acyl-carrier-protein] synthase II: OXSM (103082444).
Glutaryl-[acp] methyl ester => 3-Ketopimeloyl-[acp] methyl ester. Glutaryl-[acp] methyl ester + Malonyl-[acyl-carrier protein] <=> 3-Ketopimeloyl-[acp] methyl ester + CO2 + Acyl-carrier protein (R10119, EC 2.3.1.179). Catalysed by 3-oxoacyl-[acyl-carrier-protein] synthase II: OXSM.
Biotin => Biotinyl-5'-AMP. ATP + Biotin <=> Diphosphate + Biotinyl-5'-AMP (R01074, EC 6.3.4.10, 6.3.4.11, 6.3.4.15, 6.3.4.9). Catalysed by biotin---protein ligase: HLCS (103086335).
Biotinyl-5'-AMP => Holo-[carboxylase]. Biotinyl-5'-AMP + Apo-[carboxylase] <=> AMP + Holo-[carboxylase] (R05145, EC 6.3.4.10, 6.3.4.11, 6.3.4.15, 6.3.4.9). Catalysed by biotin---protein ligase: HLCS.
Biocytin => L-Lysine + Biotin. Biocytin + H2O <=> Biotin + L-Lysine (R01077, EC 3.5.1.12). Catalysed by biotinidase: BTD (103080922).
